# Inositol phosphate metabolism - Streptomyces paludis
KEGG pathway spad00562
Organism: Streptomyces paludis (Prokaryotes > Bacteria > Actinomycetota > Streptomyces)
Derived from the reference map by orthology, which does not show that the pathway is active here.
Only part of this genome's gene assignments is listed here.
Class: Metabolism > Carbohydrate metabolism

Reactions
- 1D-myo-Inositol 3-phosphate => myo-Inositol. 1D-myo-Inositol 3-phosphate + H2O <=> myo-Inositol + Orthophosphate (R01187, EC 3.1.3.25). Catalysed by myo-inositol-1(or 4)-monophosphatase: DVK44_26925.
- 1-Phosphatidyl-D-myo-inositol => Inositol 1-phosphate. 1-Phosphatidyl-D-myo-inositol + H2O <=> Inositol 1-phosphate + 1,2-Diacyl-sn-glycerol (R03332, EC 3.1.4.3, 4.6.1.13). Catalysed by phospholipase C: DVK44_25500; 1-phosphatidylinositol phosphodiesterase: DVK44_18535.
- Inositol 1-phosphate => myo-Inositol. Inositol 1-phosphate + H2O <=> myo-Inositol + Orthophosphate (R01185, EC 3.1.3.25). Catalysed by myo-inositol-1(or 4)-monophosphatase: DVK44_26925.
- myo-Inositol <=> 2,4,6/3,5-Pentahydroxycyclohexanone. myo-Inositol + NAD+ <=> 2,4,6/3,5-Pentahydroxycyclohexanone + NADH + H+ (R01183, EC 1.1.1.18). Catalysed by myo-inositol 2-dehydrogenase / D-chiro-inositol 1-dehydrogenase: DVK44_28055, DVK44_32770, DVK44_32795.
- 2,4,6/3,5-Pentahydroxycyclohexanone <=> 3D-3,5/4-Trihydroxycyclohexane-1,2-dione. 2,4,6/3,5-Pentahydroxycyclohexanone <=> 3D-3,5/4-Trihydroxycyclohexane-1,2-dione + H2O (R02782, EC 4.2.1.44). Catalysed by inosose dehydratase: DVK44_09850, DVK44_28060.
- 3D-3,5/4-Trihydroxycyclohexane-1,2-dione => 5-Deoxy-D-glucuronate. 3D-3,5/4-Trihydroxycyclohexane-1,2-dione + H2O <=> 5-Deoxy-D-glucuronate (R08603, EC 3.7.1.22). Catalysed by 3D-(3,5/4)-trihydroxycyclohexane-1,2-dione acylhydrolase (decyclizing): iolD (DVK44_28070).
- 5-Deoxy-D-glucuronate <=> 2-Deoxy-5-keto-D-gluconic acid (R08503, EC 5.3.1.30). Catalysed by 5-deoxy-glucuronate isomerase: iolB (DVK44_28075).
- 2-Deoxy-5-keto-D-gluconic acid => 2-Deoxy-5-keto-D-gluconic acid 6-phosphate. 2-Deoxy-5-keto-D-gluconic acid + ATP <=> 2-Deoxy-5-keto-D-gluconic acid 6-phosphate + ADP (R05661, EC 2.7.1.92). Catalysed by 5-dehydro-2-deoxygluconokinase: iolC (DVK44_28085).
- 3-Oxopropanoate => Acetyl-CoA. 3-Oxopropanoate + CoA + NAD+ <=> Acetyl-CoA + CO2 + NADH + H+ (R00705, EC 1.2.1.18, 1.2.1.27). Catalysed by malonate-semialdehyde dehydrogenase (acetylating) / methylmalonate-semialdehyde dehydrogenase: mmsA (DVK44_09845), mmsA (DVK44_28065).
- 3-Oxopropanoate => Acetyl-CoA. 3-Oxopropanoate + CoA + NADP+ <=> Acetyl-CoA + CO2 + NADPH + H+ (R00706, EC 1.2.1.18). Catalysed by malonate-semialdehyde dehydrogenase (acetylating) / methylmalonate-semialdehyde dehydrogenase: mmsA.
- Glycerone phosphate => D-Glyceraldehyde 3-phosphate. D-Glyceraldehyde 3-phosphate <=> Glycerone phosphate (R01015, EC 5.3.1.1). Catalysed by triosephosphate isomerase (TIM): DVK44_05685, DVK44_35080.
- myo-Inositol 4-phosphate => myo-Inositol. myo-Inositol 4-phosphate + H2O <=> myo-Inositol + Orthophosphate (R01186, EC 3.1.3.25). Catalysed by myo-inositol-1(or 4)-monophosphatase: DVK44_26925.
- D-Glucose 6-phosphate <=> 1D-myo-Inositol 3-phosphate (R07324, EC 5.5.1.4). Catalysed by myo-inositol-1-phosphate synthase: DVK44_15475, DVK44_30040.
- 1D-chiro-Inositol <=> 1-Keto-D-chiro-inositol. 1D-chiro-Inositol + NAD+ <=> 1-Keto-D-chiro-inositol + NADH + H+ (R09951, EC 1.1.1.369). Catalysed by myo-inositol 2-dehydrogenase / D-chiro-inositol 1-dehydrogenase: DVK44_28055, DVK44_32770, DVK44_32795.
